L-lysine biosynthesis via DAP pathway in Algoriphagus lacus

Class: Amino-acid biosynthesis. Proteins placed by automatic annotation (unreviewed entries).

Sub-pathway: (S)-tetrahydrodipicolinate from L-aspartate
Step 1 of 4: aspartate kinase (EC 2.7.2.4). Genes: D0X99_08465 (A0A418PTF2), D0X99_02590 (A0A418PWQ7)
  L-aspartate + ATP = 4-phospho-L-aspartate + ADP [RHEA:23776]
Step 1 of 4: aspartate kinase (EC 2.7.2.4); homoserine dehydrogenase (EC 1.1.1.3). Genes: D0X99_08405 (A0A418PTD9)
  L-aspartate + ATP = 4-phospho-L-aspartate + ADP [RHEA:23776]
  L-homoserine + NAD(+) = L-aspartate 4-semialdehyde + NADH + H(+) [RHEA:15757]
  L-homoserine + NADP(+) = L-aspartate 4-semialdehyde + NADPH + H(+) [RHEA:15761]
Step 2 of 4: aspartate-semialdehyde dehydrogenase (EC 1.2.1.11). Genes: asd (D0X99_03200, A0A418PXB9)
  L-aspartate 4-semialdehyde + phosphate + NADP(+) = 4-phospho-L-aspartate + NADPH + H(+) [RHEA:24284]
Step 3 of 4: 4-hydroxy-tetrahydrodipicolinate synthase (EC 4.3.3.7). Genes: dapA (D0X99_06815, A0A418PV18)
  L-aspartate 4-semialdehyde + pyruvate = (2S,4S)-4-hydroxy-2,3,4,5-tetrahydrodipicolinate + H2O + H(+) [RHEA:34171]

Sub-pathway: DL-2,6-diaminopimelate from LL-2,6-diaminopimelate
Step 1 of 1: diaminopimelate epimerase (EC 5.1.1.7). Genes: dapF (D0X99_01295, A0A418PWC0)
  (2S,6S)-2,6-diaminopimelate = meso-2,6-diaminopimelate [RHEA:15393]

Sub-pathway: L-lysine from DL-2,6-diaminopimelate
Step 1 of 1: diaminopimelate decarboxylase (EC 4.1.1.20). Genes: lysA (D0X99_01000, A0A418PW52)
  meso-2,6-diaminopimelate + H(+) = L-lysine + CO2 [RHEA:15101]
